GMP biosynthesis in Intrasporangium calvum DSM 43043

Class: Purine metabolism. Proteins placed by automatic annotation (unreviewed entries).

Sub-pathway: GMP from XMP (L-Gln route)
Step 1 of 1: GMP synthase (glutamine-hydrolyzing) (EC 6.3.5.2). Genes: guaA (Intca_1035, E6SDD6)
  XMP + L-glutamine + ATP + H2O = GMP + L-glutamate + AMP + diphosphate + 2 H(+) [RHEA:11680]
